A KEGG organism pathway
Organism: Pseudomonas alvandae SWRI17 (Prokaryotes > Bacteria > other Gammaproteobacteria > Pseudomonas)
Projected from a reference pathway through KEGG orthologs, so not all of it need apply to this organism.

## Reaction sequence 1 (genes listed for only part of it)
(1) Acetyl-CoA => Pyruvate. Reaction R01196 or R10866. No gene is listed for this step.
(2) Pyruvate => Phosphoenolpyruvate. ATP + Pyruvate + H2O <=> AMP + Phosphoenolpyruvate + Orthophosphate (R00199, EC 2.7.9.2). Catalysed by pyruvate, water dikinase: ppsA (KSS97_20115).
(3) Phosphoenolpyruvate => Oxaloacetate. Orthophosphate + Oxaloacetate <=> H2O + Phosphoenolpyruvate + CO2 (R00345, EC 4.1.1.31). Catalysed by phosphoenolpyruvate carboxylase: ppc (KSS97_23455).
* Alternative to steps 2-3: Pyruvate => Oxaloacetate. ATP + Pyruvate + HCO3- <=> ADP + Orthophosphate + Oxaloacetate (R00344, EC 6.4.1.1). Catalysed by pyruvate carboxylase subunit A: KSS97_00615; pyruvate carboxylase subunit B: oadA (KSS97_00610).
(4) Oxaloacetate => (S)-Malate. Reaction R00342. No gene is listed for this step.
(5) (S)-Malate <=> Fumarate. (S)-Malate <=> Fumarate + H2O (R01082, EC 4.2.1.2). Catalysed by fumarate hydratase, class I: KSS97_06825; fumarate hydratase, class II: KSS97_20840.
(6) Fumarate <=> Succinate. Quinone + Succinate <=> Hydroquinone + Fumarate (R02164, EC 1.3.5.1). Catalysed by succinate dehydrogenase flavoprotein subunit: sdhA (KSS97_08605); succinate dehydrogenase iron-sulfur subunit: KSS97_08610; succinate dehydrogenase cytochrome b subunit: sdhC (KSS97_08595); succinate dehydrogenase membrane anchor subunit: sdhD (KSS97_08600).
(7) Succinate => Succinyl-CoA. ATP + Succinate + CoA <=> ADP + Orthophosphate + Succinyl-CoA (R00405, EC 6.2.1.5). Catalysed by succinyl-CoA synthetase alpha subunit: sucD (KSS97_08635); succinyl-CoA synthetase beta subunit: sucC (KSS97_08630).
(8) Succinyl-CoA => 2-Oxoglutarate. Reaction R01197. No gene is listed for this step.
(9) 2-Oxoglutarate => Isocitrate. Isocitrate + NADP+ <=> 2-Oxoglutarate + CO2 + NADPH + H+ (R00267, EC 1.1.1.42). Catalysed by isocitrate dehydrogenase: icd (KSS97_18870), KSS97_18875.
(10) Isocitrate => cis-Aconitate. Isocitrate <=> cis-Aconitate + H2O (R01900, EC 4.2.1.3). Catalysed by aconitate hydratase: acnA (KSS97_09980); aconitate hydratase 2 / 2-methylisocitrate dehydratase: acnB (KSS97_12250).
(11) cis-Aconitate => Citrate. Citrate <=> cis-Aconitate + H2O (R01325, EC 4.2.1.3). Catalysed by aconitate hydratase: acnA; aconitate hydratase 2 / 2-methylisocitrate dehydratase: acnB.
(12) Citrate => (3S)-Citryl-CoA. Reaction R01322. No gene is listed for this step.
(13) (3S)-Citryl-CoA => Oxaloacetate + Acetyl-CoA. Reaction R00354. No gene is listed for this step.

## Further reactions
* Acetyl-CoA => Malonyl-CoA. ATP + Acetyl-CoA + HCO3- <=> ADP + Orthophosphate + Malonyl-CoA (R00742, EC 6.4.1.2). Catalysed by acetyl-CoA carboxylase, biotin carboxylase subunit: accC (KSS97_04305); acetyl-CoA carboxylase carboxyl transferase subunit alpha: KSS97_23200; acetyl-CoA carboxylase carboxyl transferase subunit beta: accD (KSS97_19800); acetyl-CoA carboxylase biotin carboxyl carrier protein: accB (KSS97_04310).
* Acetoacetyl-CoA => Acetyl-CoA. 2 Acetyl-CoA <=> CoA + Acetoacetyl-CoA (R00238, EC 2.3.1.9). Catalysed by acetyl-CoA C-acetyltransferase: KSS97_04400, KSS97_09275, KSS97_10970, KSS97_14825.
* 10-Formyltetrahydrofolate => 5,10-Methenyltetrahydrofolate. 5,10-Methenyltetrahydrofolate + H2O <=> 10-Formyltetrahydrofolate + H+ (R01655, EC 3.5.4.9). Catalysed by methylenetetrahydrofolate dehydrogenase (NADP+) / methenyltetrahydrofolate cyclohydrolase: folD (KSS97_10380).
* 5,10-Methenyltetrahydrofolate => 5,10-Methylenetetrahydrofolate. 5,10-Methylenetetrahydrofolate + NADP+ <=> 5,10-Methenyltetrahydrofolate + NADPH (R01220, EC 1.5.1.5). Catalysed by methylenetetrahydrofolate dehydrogenase (NADP+) / methenyltetrahydrofolate cyclohydrolase: folD.
* 5,10-Methylenetetrahydrofolate => 5-Methyltetrahydrofolate. 5-Methyltetrahydrofolate + NAD+ <=> 5,10-Methylenetetrahydrofolate + NADH + H+ (R07168, EC 1.5.1.54). Catalysed by methylenetetrahydrofolate reductase (NADH): metF (KSS97_27130).
* Acetyl-CoA <=> Acetyl phosphate. Acetyl-CoA + Orthophosphate <=> CoA + Acetyl phosphate (R00230, EC 2.3.1.8). Catalysed by phosphate acetyltransferase: pta (KSS97_05590).
* Acetate => Acetyl-CoA. ATP + Acetate + CoA <=> AMP + Diphosphate + Acetyl-CoA (R00235, EC 6.2.1.1). Catalysed by acetyl-CoA synthetase: acs (KSS97_07665), KSS97_14815, acs (KSS97_24690).

## Compounds on the reference map, across all species
CO2; Pyruvate; Acetyl-CoA; 2-Oxoglutarate; Acetate; Oxaloacetate; Succinate; Glyoxylate; Formate; Phosphoenolpyruvate; Malonyl-CoA; Succinyl-CoA; Propanoyl-CoA; Tetrahydrofolate; Fumarate; 5,10-Methylenetetrahydrofolate; (S)-Malate; Citrate; 3-Oxopropanoate; Acetyl phosphate; Succinate semialdehyde; 10-Formyltetrahydrofolate; CO; HCO3-; Isocitrate; Acetoacetyl-CoA; cis-Aconitate; 5-Methyltetrahydrofolate; 5,10-Methenyltetrahydrofolate; (3S)-Citryl-CoA; (S)-Methylmalonyl-CoA; Crotonoyl-CoA; Propenoyl-CoA; 4-Hydroxybutanoic acid; (3S)-Citramalyl-CoA; 3-Hydroxypropanoate; (S)-3-Hydroxybutanoyl-CoA; (R)-Methylmalonyl-CoA; L-Malyl-CoA; 3-Hydroxypropionyl-CoA; L-erythro-3-Methylmalyl-CoA; 2-Methylfumaryl-CoA; 4-Hydroxybutyryl-CoA; 3-Methylfumaryl-CoA

Name of this pathway: Carbon fixation pathways in prokaryotes - Pseudomonas alvandae SWRI17
KEGG pathway palv00720
Class: Metabolism > Energy metabolism

Carbon fixation is an important pathway for autotrophs living in various environments. Plants and cyanobacteria fix CO2 as organic compounds using solar energy mainly by the reductive pentose phosphate cycle (also called Calvin cycle, Calvin-Benson cycle, or Calvin-Benson-Bassham cycle). There are, at least, five additional carbon fixation pathways known to exist in autotrophic bacteria and archaea, which differ in reducing compounds, energy source, and oxygen sensitivity of enzymes. (i) The reductive citric acid cycle (Arnon-Buchanan cycle) is found in microaerophiles and anaerobes, such as green sulfur bacteria. In one complete turn of this cycle, four molecules of CO2 are fixed by the enzymes that are sensitive to oxygen, resulting in the production of one molecule of oxaloacetate, which is itself an intermediate of the cycle. (ii) The reductive acetyl-CoA pathway (Wood-Ljungdahl pathway) is found in strictly anaerobic bacteria and archaea (Proteobacteria, Planctomycetes, Spirochaetes, and Euryarchaeota), some of which are methane-forming. A bifunctional enzyme, carbon monoxide dehydrogenase/acetyl-CoA synthase, catalyzes the reactions from CO2 to CO and from CO2 to a methyl group, and then to generate acetyl-CoA. (iii) The 3-hydroxypropionate bicycle is found in some green non-sulphur bacteria of the family Chloroflexaceae. In one complete turn of this bicycle, three molecules of bicarbonate are converted into one molecule of pyruvate. In addition, this bicycle provides the secondary benefit of useful intermediates for biosynthesis: acetyl-CoA, glyoxylate, and succinyl-CoA. (iv) The hydroxypropionate-hydroxybutyrate cycle is found in aerobic Crenarchaeota, Acidianus, Metallosphaera, and Sulfolobales. Some of the intermediates and the carboxylation reactions are the same as in the 3-hydroxypropionate bicycle. One complete turn of this cycle generates two molecules of acetyl-CoA, one of which is reutilized in the the cycle and the other is removed for cell material biosynthesis. (v) The dicarboxylate-hydroxybutyrate cycle was named after its intermediates: succinate (a kind of dicarboxylate) and hydroxybutyrate. This cycle has been found only in Ignicoccus hospitals, a strictly anaerobic hyperthermophilic archaea. Recent genome study suggests that this cycle may exist in Desulfurococcales (to which Ignicoccus belongs) and Thermoproteales (a taxon close to the origin of archaea). The first half of the cycle, from acetyl-CoA to succinate-CoA, corresponds to the reductive citric acid cycle and the latter half of the cycle, from succinate-CoA to two molecules of acetyl-CoA, corresponds to the hydroxypropionate-hydroxybutyrate cycle.

## Related pathways
* Carbon fixation by Calvin cycle
